A KEGG organism pathway
Organism: Planococcus antarcticus (Prokaryotes > Bacteria > Bacilli > Planococcus)
The steps and any description are KEGG's general ones. This genome's genes are matched to them by orthology.

[Reactions]
L-Aspartate => 4-Phospho-L-aspartate. ATP + L-Aspartate <=> ADP + 4-Phospho-L-aspartate (R00480, EC 2.7.2.4). Catalysed by aspartate kinase: BBH88_08165, BBH88_14100.
Pyruvate + L-Aspartate 4-semialdehyde => (2S,4S)-4-Hydroxy-2,3,4,5-tetrahydrodipicolinate. L-Aspartate 4-semialdehyde + Pyruvate <=> (2S,4S)-4-Hydroxy-2,3,4,5-tetrahydrodipicolinate + H2O (R10147, EC 4.3.3.7). Catalysed by 4-hydroxy-tetrahydrodipicolinate synthase: BBH88_05110.
(2S,4S)-4-Hydroxy-2,3,4,5-tetrahydrodipicolinate => 2,3,4,5-Tetrahydrodipicolinate. 2,3,4,5-Tetrahydrodipicolinate + NAD+ + H2O <=> (2S,4S)-4-Hydroxy-2,3,4,5-tetrahydrodipicolinate + NADH + H+ (R04198, EC 1.17.1.8). Catalysed by 4-hydroxy-tetrahydrodipicolinate reductase: BBH88_10345.
(2S,4S)-4-Hydroxy-2,3,4,5-tetrahydrodipicolinate => 2,3,4,5-Tetrahydrodipicolinate. 2,3,4,5-Tetrahydrodipicolinate + NADP+ + H2O <=> (2S,4S)-4-Hydroxy-2,3,4,5-tetrahydrodipicolinate + NADPH + H+ (R04199, EC 1.17.1.8). Catalysed by 4-hydroxy-tetrahydrodipicolinate reductase: BBH88_10345.

[Other genes on the map]
BBH88_09725: aspartate-semialdehyde dehydrogenase [K00133; EC 1.2.1.11]

This pathway is Monobactam biosynthesis - Planococcus antarcticus.
KEGG pathway pana00261
Class: Metabolism > Biosynthesis of other secondary metabolites
